Pyridoxine 5'-phosphate biosynthesis in Dickeya poaceiphila

Class: Cofactor biosynthesis. Proteins placed by automatic annotation (unreviewed entries).

Sub-pathway: pyridoxine 5'-phosphate from D-erythrose 4-phosphate
Step 1 of 5: erythrose-4-phosphate dehydrogenase (EC 1.2.1.72). Genes: epd (Dpoa569_0000532, A0A5B8I6G1)
  D-erythrose 4-phosphate + NAD(+) + H2O = 4-phospho-D-erythronate + NADH + 2 H(+) [RHEA:12056]
Step 2 of 5: 4-phosphoerythronate dehydrogenase (EC 1.1.1.290). Genes: pdxB (Dpoa569_0001135, A0A5B8I453)
  4-phospho-D-erythronate + NAD(+) = (R)-3-hydroxy-2-oxo-4-phosphooxybutanoate + NADH + H(+) [RHEA:18829]
Step 3 of 5: phosphoserine transaminase (EC 2.6.1.52). Genes: serC (Dpoa569_0002129, A0A5B8I930)
  4-(phosphooxy)-L-threonine + 2-oxoglutarate = (R)-3-hydroxy-2-oxo-4-phosphooxybutanoate + L-glutamate [RHEA:16573]
  O-phospho-L-serine + 2-oxoglutarate = 3-phosphooxypyruvate + L-glutamate [RHEA:14329]
Step 4 of 5: 4-hydroxythreonine-4-phosphate dehydrogenase (EC 1.1.1.262). Genes: pdxA (Dpoa569_0000587, A0A5B8I751)
  4-(phosphooxy)-L-threonine + NAD(+) = 3-amino-2-oxopropyl phosphate + CO2 + NADH [RHEA:32275]
Step 5 of 5: pyridoxine 5'-phosphate synthase (EC 2.6.99.2). Genes: pdxJ (Dpoa569_0000908, A0A5B8I826)
  3-amino-2-oxopropyl phosphate + 1-deoxy-D-xylulose 5-phosphate = pyridoxine 5'-phosphate + phosphate + 2 H2O + H(+) [RHEA:15265]
